# Aminobenzoate degradation - Polaribacter haliotis
KEGG pathway phal00627
Organism: Polaribacter haliotis (Prokaryotes > Bacteria > Bacteroidota > Polaribacter)
Derived from the reference map by orthology, which does not show that the pathway is active here.
Class: Metabolism > Xenobiotics biodegradation and metabolism

Reactions
- Benzonitrile => Benzoate. Benzonitrile + 2 H2O <=> Benzoate + Ammonia (R05591, EC 3.5.5.1). Catalysed by nitrilase: H9I45_13635.
- Benzamide => Benzoate. Benzamide + H2O <=> Benzoate + Ammonia (R05590, EC 3.5.1.4). Catalysed by amidase: H9I45_04570.
